Pathway: Arginine and proline metabolism - Macrococcus armenti
KEGG pathway mary00330
Organism: Macrococcus armenti (Prokaryotes > Bacteria > Bacilli > Macrococcus)
Genes are placed on KEGG's reference pathway by orthology. The organism may not use every step.
Class: Metabolism > Amino acid metabolism

## Polyamine biosynthesis, arginine => agmatine => putrescine => spermidine (module M00133, complete in this genome)
1) L-Arginine => Agmatine. L-Arginine <=> Agmatine + CO2 (R00566, EC 4.1.1.19). Catalysed by arginine decarboxylase: LAU42_09775.
2) Agmatine => Putrescine. Agmatine + H2O <=> Putrescine + Urea (R01157, EC 3.5.3.11). Catalysed by agmatinase: speB (LAU42_09790).
3) New starting compound: S-Adenosyl-L-methionine => S-Adenosylmethioninamine. S-Adenosyl-L-methionine + H+ <=> S-Adenosylmethioninamine + CO2 (R00178, EC 4.1.1.50). Catalysed by S-adenosylmethionine decarboxylase: speD (LAU42_09780).
4) S-Adenosylmethioninamine + Putrescine => Spermidine. S-Adenosylmethioninamine + Putrescine <=> 5'-Methylthioadenosine + Spermidine (R01920, EC 2.5.1.16). Catalysed by spermidine synthase: speE (LAU42_09785).

## Proline degradation, proline => glutamate (module M00970, complete in this genome)
1) L-Proline => (S)-1-Pyrroline-5-carboxylate. L-Proline + Quinone <=> (S)-1-Pyrroline-5-carboxylate + Hydroquinone (R01253, EC 1.5.5.2). Catalysed by proline dehydrogenase: LAU42_08060.
2) (S)-1-Pyrroline-5-carboxylate <=> L-Glutamate 5-semialdehyde. L-Glutamate 5-semialdehyde <=> (S)-1-Pyrroline-5-carboxylate + H2O (R03314). Non-enzymatic.
3) L-Glutamate 5-semialdehyde => L-Glutamate. L-Glutamate 5-semialdehyde + NADP+ + H2O <=> L-Glutamate + NADPH + H+ (R13148, EC 1.2.1.88). Catalysed by 1-pyrroline-5-carboxylate dehydrogenase: pruA (LAU42_03405).

## Further reactions
N4-Acetylaminobutanal => 4-Acetamidobutanoate. N4-Acetylaminobutanal + NAD+ + H2O <=> 4-Acetamidobutanoate + NADH + H+ (R05050, EC 1.2.1.3). Catalysed by aldehyde dehydrogenase (NAD+): LAU42_02400.
L-Ornithine <=> L-Glutamate 5-semialdehyde. L-Ornithine + 2-Oxoglutarate <=> L-Glutamate 5-semialdehyde + L-Glutamate (R00667, EC 2.6.1.13). Catalysed by ornithine--oxo-acid transaminase: LAU42_03410.
L-Arginine => L-Ornithine. L-Arginine + H2O <=> L-Ornithine + Urea (R00551, EC 3.5.3.1). Catalysed by arginase: rocF (LAU42_02050).
N(omega)-Hydroxyarginine => Nitric oxide. 2 N(omega)-Hydroxyarginine + Reduced flavodoxin + 2 Oxygen <=> 2 L-Citrulline + 2 Nitric oxide + Oxidized flavodoxin + 2 H2O (R11713, EC 1.14.14.47). Catalysed by nitric-oxide synthase, bacterial: LAU42_09725.
L-Arginine => N(omega)-Hydroxyarginine. 2 L-Arginine + 2 Reduced flavodoxin + 2 Oxygen <=> 2 N(omega)-Hydroxyarginine + 2 Oxidized flavodoxin + 2 H2O (R11712, EC 1.14.14.47). Catalysed by nitric-oxide synthase, bacterial: LAU42_09725.
4-Aminobutyraldehyde => 4-Aminobutanoate. 4-Aminobutyraldehyde + NADP+ + H2O <=> 4-Aminobutanoate + NADPH + H+ (R01986, EC 1.2.1.3). Catalysed by aldehyde dehydrogenase (NAD+): LAU42_02400.
4-Aminobutyraldehyde => 4-Aminobutanoate. 4-Aminobutyraldehyde + NAD+ + H2O <=> 4-Aminobutanoate + NADH + H+ (R02549, EC 1.2.1.3). Catalysed by aldehyde dehydrogenase (NAD+): LAU42_02400.
L-Glutamate 5-semialdehyde => L-Glutamate. L-Glutamate 5-semialdehyde + NAD+ + H2O <=> L-Glutamate + NADH + H+ (R00245, EC 1.2.1.88). Catalysed by 1-pyrroline-5-carboxylate dehydrogenase: pruA.
(S)-1-Pyrroline-5-carboxylate => L-Glutamate. (S)-1-Pyrroline-5-carboxylate + NAD+ + 2 H2O <=> L-Glutamate + NADH + H+ (R00707, EC 1.2.1.88). Catalysed by 1-pyrroline-5-carboxylate dehydrogenase: pruA.
L-4-Hydroxyglutamate semialdehyde => L-erythro-4-Hydroxyglutamate. L-erythro-4-Hydroxyglutamate + NADH + H+ <=> L-4-Hydroxyglutamate semialdehyde + NAD+ + H2O (R05051, EC 1.2.1.88). Catalysed by 1-pyrroline-5-carboxylate dehydrogenase: pruA.
L-1-Pyrroline-3-hydroxy-5-carboxylate => L-erythro-4-Hydroxyglutamate. L-1-Pyrroline-3-hydroxy-5-carboxylate + NAD+ + 2 H2O <=> L-erythro-4-Hydroxyglutamate + NADH + H+ (R04444, EC 1.2.1.88). Catalysed by 1-pyrroline-5-carboxylate dehydrogenase: pruA.
L-1-Pyrroline-3-hydroxy-5-carboxylate => L-erythro-4-Hydroxyglutamate. L-1-Pyrroline-3-hydroxy-5-carboxylate + NADP+ + 2 H2O <=> L-erythro-4-Hydroxyglutamate + NADPH + H+ (R04445, EC 1.2.1.88). Catalysed by 1-pyrroline-5-carboxylate dehydrogenase: pruA.

## Modules complete in this genome
Polyamine biosynthesis, arginine => agmatine => putrescine => spermidine (M00133)
Proline degradation, proline => glutamate (M00970)
